Vesicle trafficking > post-Golgi trafficking > vesicle tethering > Golgin-mediated tethering > golgin (CASP)
Aegilops tauschii, MapMan bin assignment (PLAZA 5.0)

Identifier: 22.3.4.10.2
Parent bin: Vesicle trafficking > post-Golgi trafficking > vesicle tethering > Golgin-mediated tethering

Genes assigned to this bin (1):
- AET4Gv20092500
